A KEGG organism pathway
Organism: Drosophila hydei (Eukaryotes > Animals > Insects > Diptera)
The steps and any description are KEGG's general ones. This genome's genes are matched to them by orthology.

## Reactions
* 1-Phosphatidyl-D-myo-inositol => (GlcNAc)1 (Ino-P)1. UDP-N-acetyl-D-glucosamine + 1-Phosphatidyl-D-myo-inositol <=> UDP + G00143 (R05916, EC 2.4.1.198). Catalysed by phosphatidylinositol N-acetylglucosaminyltransferase subunit A: PIG-A (111593392); phosphatidylinositol N-acetylglucosaminyltransferase subunit C: PIG-C (111603706).

Name of this pathway: Glycosylphosphatidylinositol (GPI)-anchor biosynthesis - Drosophila hydei
KEGG pathway dhe00563
Class: Metabolism > Glycan biosynthesis and metabolism

## Modules complete in this genome
* GPI-anchor remodeling (M00983)
